Organism: Corynebacterium appendicis CIP 107643. Proteins placed by automatic annotation (unreviewed entries).

Member: D-alanine--D-alanine ligase (EC 6.3.2.4). Genes: ddl (SAMN05444817_102110, A0A1N7IUR2)
  2 D-alanine + ATP = D-alanyl-D-alanine + ADP + phosphate + H(+) [RHEA:11224]
Member: UDP-N-acetylmuramate dehydrogenase (EC 1.3.1.98). Genes: murB (SAMN05444817_10180, A0A1N7IN91)
  UDP-N-acetyl-alpha-D-muramate + NADP(+) = UDP-N-acetyl-3-O-(1-carboxyvinyl)-alpha-D-glucosamine + NADPH + H(+) [RHEA:12248]
Member: glutamate racemase (EC 5.1.1.3). Genes: murI (SAMN05444817_11528, A0A1N7K7Q4)
  L-glutamate = D-glutamate [RHEA:12813]
Member: UDP-N-acetylmuramoyl-L-alanine--D-glutamate ligase (EC 6.3.2.9). Genes: murD (SAMN05444817_10379, A0A1N7J0H9)
  UDP-N-acetyl-alpha-D-muramoyl-L-alanine + D-glutamate + ATP = UDP-N-acetyl-alpha-D-muramoyl-L-alanyl-D-glutamate + ADP + phosphate + H(+) [RHEA:16429]
Member: UDP-N-acetylglucosamine 1-carboxyvinyltransferase (EC 2.5.1.7). Genes: murA (SAMN05444817_1231, A0A1N7KGM3)
  phosphoenolpyruvate + UDP-N-acetyl-alpha-D-glucosamine = UDP-N-acetyl-3-O-(1-carboxyvinyl)-alpha-D-glucosamine + phosphate [RHEA:18681]
Member: UDP-N-acetylmuramate--L-alanine ligase (EC 6.3.2.8). Genes: murC (SAMN05444817_10382, A0A1N7J0M1)
  UDP-N-acetyl-alpha-D-muramate + L-alanine + ATP = UDP-N-acetyl-alpha-D-muramoyl-L-alanine + ADP + phosphate + H(+) [RHEA:23372]
Member: UDP-N-acetylmuramoyl-L-alanyl-D-glutamate--2,6-diaminopimelate ligase (EC 6.3.2.13). Genes: murE (SAMN05444817_10376, A0A1N7J0U6)
  UDP-N-acetyl-alpha-D-muramoyl-L-alanyl-D-glutamate + meso-2,6-diaminopimelate + ATP = UDP-N-acetyl-alpha-D-muramoyl-L-alanyl-gamma-D-glutamyl-meso-2,6-diaminopimelate + ADP + phosphate + H(+) [RHEA:23676]
Member: peptidoglycan glycosyltransferase (EC 2.4.99.28). Genes: SAMN05444817_10380 (A0A1N7J0Q1)
  [GlcNAc-(1->4)-Mur2Ac(oyl-L-Ala-gamma-D-Glu-L-Lys-D-Ala-D-Ala)](n)-di-trans,octa-cis-undecaprenyl diphosphate + beta-D-GlcNAc-(1->4)-Mur2Ac(oyl-L-Ala-gamma-D-Glu-L-Lys-D-Ala-D-Ala)-di-trans,octa-cis-undecaprenyl diphosphate = [GlcNAc-(1->4)-Mur2Ac(oyl-L-Ala-gamma-D-Glu-L-Lys-D-Ala-D-Ala)](n+1)-di-trans,octa-cis-undecaprenyl diphosphate + di-trans,octa-cis-undecaprenyl diphosphate + H(+) [RHEA:23708]
Member: UDP-N-acetylmuramoyl-tripeptide--D-alanyl-D-alanine ligase (EC 6.3.2.10). Genes: murF (SAMN05444817_10377, A0A1N7J0H1)
  D-alanyl-D-alanine + UDP-N-acetyl-alpha-D-muramoyl-L-alanyl-gamma-D-glutamyl-meso-2,6-diaminopimelate + ATP = UDP-N-acetyl-alpha-D-muramoyl-L-alanyl-gamma-D-glutamyl-meso-2,6-diaminopimeloyl-D-alanyl-D-alanine + ADP + phosphate + H(+) [RHEA:28374]
Member: phospho-N-acetylmuramoyl-pentapeptide-transferase (EC 2.7.8.13). Genes: mraY (SAMN05444817_10378, A0A1N7J0V1)
  UDP-N-acetyl-alpha-D-muramoyl-L-alanyl-gamma-D-glutamyl-meso-2,6-diaminopimeloyl-D-alanyl-D-alanine + di-trans,octa-cis-undecaprenyl phosphate = di-trans,octa-cis-undecaprenyl diphospho-N-acetyl-alpha-D-muramoyl-L-alanyl-D-glutamyl-meso-2,6-diaminopimeloyl-D-alanyl-D-alanine + UMP [RHEA:28386]
Member: undecaprenyldiphospho-muramoylpentapeptide beta-N-acetylglucosaminyltransferase (EC 2.4.1.227). Genes: murG (SAMN05444817_10381, A0A1N7J0J0)
  di-trans,octa-cis-undecaprenyl diphospho-N-acetyl-alpha-D-muramoyl-L-alanyl-D-glutamyl-meso-2,6-diaminopimeloyl-D-alanyl-D-alanine + UDP-N-acetyl-alpha-D-glucosamine = di-trans,octa-cis-undecaprenyl diphospho-[N-acetyl-alpha-D-glucosaminyl-(1->4)]-N-acetyl-alpha-D-muramoyl-L-alanyl-D-glutamyl-meso-2,6-diaminopimeloyl-D-alanyl-D-alanine + UDP + H(+) [RHEA:31227]
Member: lipid II isoglutaminyl synthase (glutamine-hydrolyzing) (EC 6.3.5.13); glutaminase (EC 3.5.1.2). Genes: gatD (SAMN05444817_101168, A0A1N7IP48)
  beta-D-GlcNAc-(1->4)-Mur2Ac(oyl-L-Ala-gamma-D-Glu-L-Lys-D-Ala-D-Ala)-di-trans,octa-cis-undecaprenyl diphosphate + L-glutamine + ATP + H2O = beta-D-GlcNAc-(1->4)-Mur2Ac(oyl-L-Ala-D-isoglutaminyl-L-Lys-D-Ala-D-Ala)-di-trans,octa-cis-undecaprenyl diphosphate + L-glutamate + ADP + phosphate + H(+) [RHEA:57928]
  L-glutamine + H2O = L-glutamate + NH4(+) [RHEA:15889]
Member: lipid II isoglutaminyl synthase (glutamine-hydrolyzing) (EC 6.3.5.13). Genes: murT (SAMN05444817_101167, A0A1N7IPE4)
  beta-D-GlcNAc-(1->4)-Mur2Ac(oyl-L-Ala-gamma-D-Glu-L-Lys-D-Ala-D-Ala)-di-trans,octa-cis-undecaprenyl diphosphate + L-glutamine + ATP + H2O = beta-D-GlcNAc-(1->4)-Mur2Ac(oyl-L-Ala-D-isoglutaminyl-L-Lys-D-Ala-D-Ala)-di-trans,octa-cis-undecaprenyl diphosphate + L-glutamate + ADP + phosphate + H(+) [RHEA:57928]
  beta-D-GlcNAc-(1->4)-Mur2Ac(oyl-L-Ala-gamma-D-O-P-Glu-L-Lys-D-Ala-D-Ala)-di-trans,octa-cis-undecaprenyl diphosphate + NH4(+) = beta-D-GlcNAc-(1->4)-Mur2Ac(oyl-L-Ala-D-isoglutaminyl-L-Lys-D-Ala-D-Ala)-di-trans,octa-cis-undecaprenyl diphosphate + phosphate + H(+) [RHEA:57932]
  beta-D-GlcNAc-(1->4)-Mur2Ac(oyl-L-Ala-gamma-D-Glu-L-Lys-D-Ala-D-Ala)-di-trans,octa-cis-undecaprenyl diphosphate + ATP = beta-D-GlcNAc-(1->4)-Mur2Ac(oyl-L-Ala-gamma-D-O-P-Glu-L-Lys-D-Ala-D-Ala)-di-trans,octa-cis-undecaprenyl diphosphate + ADP [RHEA:59488]
Other members. Genes: SAMN05444817_10555 (A0A1N7JA84), SAMN05444817_11541 (A0A1N7K8A0)

Pathway: peptidoglycan biosynthesis (cell wall biogenesis) in Corynebacterium appendicis CIP 107643.
